crepenynate biosynthesis

Organism: Capsicum annuum
Source: CannuumCyc enzyme list, placed on PMN pathways by enzyme name (computationally predicted pathway/genome database)

Identifier: PWY-6013
Synonyms: crepenynic acid biosynthesis
Pathway class: Fatty Acid Containing acetylenic bond Biosynthesis; Polyunsaturated Fatty Acid Biosynthesis
Expected taxonomic range: Fungi; Viridiplantae
Expected taxonomic range: Viridiplantae
References: PMID 9572738

Summary (from the reference record of this pathway):
Crepenynic acid is an unusual fatty acid containing a triple bond, acetylenic bond. It was found in high concentration (70%) in Crepis alpina seed oil. Crepenynic acid can be converted by alkali isomerization to 8,10,12-octadecatrienoic acid and C18 cyclohexadiene monocarboxylic acid, which are valuable in high quality coatings lubricants production.

Reaction steps:
1. linoleate + dioxygen + a reduced two electron carrier => crepenynate + H2O + an oxidized electron carrier (EC 1.14.99.33; 1.14.99.33-RXN)
   enzyme: linoleate 12-acetylenase, encoded by CA06g07710

Genes (1): CA06g07710
